# Sulfur relay system - Comamonas aquatica
KEGG pathway caqt04122
Organism: Comamonas aquatica (Prokaryotes > Bacteria > Betaproteobacteria > Comamonas)
Projected from a reference pathway through KEGG orthologs, so not all of it need apply to this organism.
Class: Genetic Information Processing > Folding, sorting and degradation

Ubiquitin and ubiquitin-like proteins (Ubls) are signalling messengers that control many cellular functions, such as cell proliferation, apoptosis, and DNA repair. It is suggested that Ub-protein modification evolved from prokaryotic sulfurtransfer systems. Molybdenum cofactor (Moco) and thiamin are sulfur-containing cofactors whose biosynthesis includes a key sulfur transfer step that uses unique sulfur carrier proteins, MoaD and ThiS. Ubiquitin, MoaD, and ThiS are all structurally related proteins whose C-termini are activated through adenylation by homologous E1-like enzymes. s2T biosynthesis may share similar chemistry with Moco and thiamin synthesis. In Saccharomyces cerevisiae, Urm1 and Uba4 function as part of a ubl protein conjugation system, though they have sequence homology to bacterial sulfur-transfer enzymes and the ability to function in sulfur transfer.

Interactions and regulation (reference wiring, genes placed by orthology)
KAQ61_06160 [iscS] activates KAQ61_03095 [TST]/KAQ61_10090 [TST].
KAQ61_06160 [iscS] activates KAQ61_11030 [tusA].
moaD binds KAQ61_12385 [moeB].
moaD activates moaE.
KAQ61_06160 [iscS] activates KAQ61_12385 [moeB].

Genes
KAQ61_06160: IscS subfamily cysteine desulfurase [K04487; EC 2.8.1.7]
KAQ61_03095: sulfurtransferase [K01011; EC 2.8.1.1, 2.8.1.2]
KAQ61_10090: sulfurtransferase [K01011; EC 2.8.1.1, 2.8.1.2]
KAQ61_11030: sulfurtransferase TusA family protein [K04085; EC 2.8.1.-]
mnmA (KAQ61_15820): tRNA 2-thiouridine(34) synthase MnmA [K00566; EC 2.8.1.13]
moaE (KAQ61_02280): molybdopterin synthase catalytic subunit MoaE [K03635; EC 2.8.1.12]
moaA (KAQ61_04265): GTP 3',8-cyclase MoaA [K03639; EC 4.1.99.22]
moaD (KAQ61_02245): molybdopterin converting factor subunit 1 [K03636]
KAQ61_12385: HesA/MoeB/ThiF family protein [K21029; EC 2.7.7.80]
moaC (KAQ61_16100): cyclic pyranopterin monophosphate synthase MoaC [K03637; EC 4.6.1.17]
mog (KAQ61_03140): molybdopterin adenylyltransferase [K03831; EC 2.7.7.75]
thiS (KAQ61_09710): sulfur carrier protein ThiS [K03154]
